Organism: Thiolapillus brandeum. Proteins placed by automatic annotation (unreviewed entries).

Sub-pathway: glutathione from L-cysteine and L-glutamate
Step 1 of 2: glutamate--cysteine ligase (EC 6.3.2.2). Genes: gshA (TBH_C2258, A0A7U6GKA9)
  L-cysteine + L-glutamate + ATP = gamma-L-glutamyl-L-cysteine + ADP + phosphate + H(+) [RHEA:13285]
Step 2 of 2: glutathione synthase (EC 6.3.2.3). Genes: gshB (TBH_C2593, A0A7U6GKW1)
  gamma-L-glutamyl-L-cysteine + glycine + ATP = glutathione + ADP + phosphate + H(+) [RHEA:13557]

Pathway: glutathione biosynthesis (sulfur metabolism) in Thiolapillus brandeum.
